Protein homeostasis > ubiquitin-proteasome system > ubiquitin-fold protein conjugation > Cullin-based ubiquitylation complexes > CUL3-BTB E3 ubiquitin ligase complexes > BTB/POZ substrate adaptor activities > substate adaptor (LRB)
Amborella trichopoda, MapMan bin assignment (PLAZA 5.0)

Identifier: 19.2.2.8.2.2.2
Parent bin: Protein homeostasis > ubiquitin-proteasome system > ubiquitin-fold protein conjugation > Cullin-based ubiquitylation complexes > CUL3-BTB E3 ubiquitin ligase complexes > BTB/POZ substrate adaptor activities

Genes assigned to this bin (8):
- ATR0075G017
- ATR0075G019
- ATR0075G032
- ATR0075G035
- ATR0075G041
- ATR0075G047
- ATR0772G100
- ATR1131G039
